# Carbon fixation in photosynthetic organisms - Brucella sp. 2002734562
KEGG pathway bru00710
Organism: Brucella sp. 2002734562 (Prokaryotes > Bacteria > Alphaproteobacteria > Brucella)
Projected from a reference pathway through KEGG orthologs, so not all of it need apply to this organism.
Class: Metabolism > Energy metabolism

CAM (Crassulacean acid metabolism), light (module M00169, complete in this genome):
1. (S)-Malate <=> Pyruvate + CO2. (S)-Malate + NADP+ <=> Pyruvate + CO2 + NADPH + H+ (R00216, EC 1.1.1.40). Catalysed by malate dehydrogenase (oxaloacetate-decarboxylating)(NADP+): BFS01_04940.
2. Pyruvate => Phosphoenolpyruvate. ATP + Pyruvate + Orthophosphate <=> AMP + Phosphoenolpyruvate + Diphosphate (R00206, EC 2.7.9.1). Catalysed by pyruvate, orthophosphate dikinase: BFS01_02480.

Reductive pentose phosphate cycle (Calvin cycle) (module M00165, partly present):
1. CO2 + D-Ribulose 1,5-bisphosphate => 3-Phospho-D-glycerate. Reaction R00024. No gene is listed for this step.
2. 3-Phospho-D-glycerate => 3-Phospho-D-glyceroyl phosphate. ATP + 3-Phospho-D-glycerate <=> ADP + 3-Phospho-D-glyceroyl phosphate (R01512, EC 2.7.2.3). Catalysed by phosphoglycerate kinase: BFS01_08300.
3. 3-Phospho-D-glyceroyl phosphate => D-Glyceraldehyde 3-phosphate. D-Glyceraldehyde 3-phosphate + Orthophosphate + NAD+ <=> 3-Phospho-D-glyceroyl phosphate + NADH + H+ (R01061, EC 1.2.1.12). Catalysed by glyceraldehyde 3-phosphate dehydrogenase (phosphorylating): BFS01_08295.
4. D-Glyceraldehyde 3-phosphate <=> Glycerone phosphate (R01015, EC 5.3.1.1). Catalysed by triosephosphate isomerase (TIM): BFS01_05530.
5. D-Glyceraldehyde 3-phosphate + Glycerone phosphate => D-Fructose 1,6-bisphosphate. D-Fructose 1,6-bisphosphate <=> Glycerone phosphate + D-Glyceraldehyde 3-phosphate (R01068, EC 4.1.2.13). Catalysed by fructose-bisphosphate aldolase, class II: BFS01_12140.
6. D-Fructose 1,6-bisphosphate => D-Fructose 6-phosphate. D-Fructose 1,6-bisphosphate + H2O <=> D-Fructose 6-phosphate + Orthophosphate (R00762, EC 3.1.3.11). Catalysed by fructose-1,6-bisphosphatase I: BFS01_12135; fructose-1,6-bisphosphatase II / sedoheptulose-1,7-bisphosphatase: BFS01_06150.
7. D-Fructose 6-phosphate + D-Glyceraldehyde 3-phosphate <=> D-Erythrose 4-phosphate + D-Xylulose 5-phosphate (R01067, EC 2.2.1.1). Catalysed by transketolase: BFS01_08290.
8. D-Erythrose 4-phosphate + Glycerone phosphate => Sedoheptulose 1,7-bisphosphate. Sedoheptulose 1,7-bisphosphate <=> Glycerone phosphate + D-Erythrose 4-phosphate (R01829, EC 4.1.2.13). Catalysed by fructose-bisphosphate aldolase, class II: BFS01_12140.
9. From the product of step 7: D-Erythrose 4-phosphate + D-Fructose 6-phosphate => Sedoheptulose 7-phosphate + D-Glyceraldehyde 3-phosphate. Sedoheptulose 7-phosphate + D-Glyceraldehyde 3-phosphate <=> D-Erythrose 4-phosphate + D-Fructose 6-phosphate (R08575, EC 2.2.1.2). Catalysed by transaldolase: BFS01_08610.
10. From the product of step 8: Sedoheptulose 1,7-bisphosphate => Sedoheptulose 7-phosphate. Sedoheptulose 1,7-bisphosphate + H2O <=> Sedoheptulose 7-phosphate + Orthophosphate (R01845, EC 3.1.3.11, 3.1.3.37). Catalysed by fructose-1,6-bisphosphatase II / sedoheptulose-1,7-bisphosphatase: BFS01_06150.
11. Sedoheptulose 7-phosphate + D-Glyceraldehyde 3-phosphate <=> D-Ribose 5-phosphate + D-Xylulose 5-phosphate (R01641, EC 2.2.1.1). Catalysed by transketolase: BFS01_08290.
12. D-Ribose 5-phosphate <=> D-Ribulose 5-phosphate (R01056, EC 5.3.1.6). Catalysed by ribose 5-phosphate isomerase A: BFS01_04900.
13. From the product of step 11: D-Xylulose 5-phosphate => D-Ribulose 5-phosphate. D-Ribulose 5-phosphate <=> D-Xylulose 5-phosphate (R01529, EC 5.1.3.1). Catalysed by ribulose-phosphate 3-epimerase: BFS01_04125.
14. D-Ribulose 5-phosphate => D-Ribulose 1,5-bisphosphate. Reaction R01523. No gene is listed for this step.

Further reactions:
Oxaloacetate => (S)-Malate. (S)-Malate + NAD+ <=> Oxaloacetate + NADH + H+ (R00342, EC 1.1.1.37). Catalysed by malate dehydrogenase: BFS01_09190.
Oxaloacetate => Phosphoenolpyruvate. ATP + Oxaloacetate <=> ADP + Phosphoenolpyruvate + CO2 (R00341, EC 4.1.1.49). Catalysed by phosphoenolpyruvate carboxykinase (ATP): BFS01_09960.

Modules complete in this genome:
CAM (Crassulacean acid metabolism), light (M00169)
